Organism: Dioscorea dumetorum
Source: MapMan bin assignment (PLAZA 5.0)

Genes assigned to this bin (1):
- DDU693G0094

MapMan bin: Cellular respiration > tricarboxylic acid cycle > succinyl-CoA ligase heterodimer > subunit alpha
Identifier: 2.3.5.1
Parent bin: Cellular respiration > tricarboxylic acid cycle > succinyl-CoA ligase heterodimer
